superpathway of L-methionine biosynthesis (by sulfhydrylation)

Organism: Ruegeria pomeroyi DSS-3
Source: RPOM246200Cyc 24.0 (computationally predicted pathway/genome database)

Identifier: PWY-5345
Pathway class: L-methionine De Novo Biosynthesis
Sub-pathways: sulfate reduction I (assimilatory); L-methionine biosynthesis III; L-homocysteine biosynthesis; L-homoserine biosynthesis; L-aspartate biosynthesis
Evidence: computational

Steps:
[L-aspartate biosynthesis]
1. L-glutamate + oxaloacetate <=> L-aspartate + 2-oxoglutarate (EC 2.6.1.1; ASPAMINOTRANS-RXN)
   enzyme: aspartate aminotransferase family protein, encoded by SPO_RS21210, SPO_RS03400, SPO_RS21615, SPO_RS20395, SPO_RS17580, SPO_RS21625, SPO_RS08125, SPO_RS10175, SPO_RS05765, SPO_RS07150, SPO_RS05910
   enzyme: aspartate aminotransferase, encoded by SPO_RS16135, SPO_RS08575, SPO_RS06440, SPO_RS17300, SPO_RS02945, SPO_RS10810
[L-homoserine biosynthesis]
2. L-aspartate + ATP => L-aspartyl-4-phosphate + ADP (EC 2.7.2.4; ASPARTATEKIN-RXN)
   enzyme: aspartate kinase, encoded by SPO_RS15385
3. L-aspartyl-4-phosphate + NADPH + H+ => L-aspartate 4-semialdehyde + phosphate + NADP+ (EC 1.2.1.11; ASPARTATE-SEMIALDEHYDE-DEHYDROGENASE-RXN)
   enzyme: aspartate-semialdehyde dehydrogenase, encoded by SPO_RS10400, SPO_RS18830
4. L-aspartate 4-semialdehyde + NAD(P)H + H+ => L-homoserine + NAD(P)+ (EC 1.1.1.3; HOMOSERDEHYDROG-RXN)
   enzyme: homoserine dehydrogenase, encoded by SPO_RS08825
[sulfate activation for sulfonation]
5. H+ + sulfate + ATP => adenosine 5'-phosphosulfate + diphosphate (EC 2.7.7.4; SULFATE-ADENYLYLTRANS-RXN)
   enzyme: adenylyl-sulfate kinase, encoded by SPO_RS04535
6. adenosine 5'-phosphosulfate + ATP => H+ + 3'-phosphoadenylyl-sulfate + ADP (EC 2.7.1.25; ADENYLYLSULFKIN-RXN)
   enzyme: adenylyl-sulfate kinase, encoded by SPO_RS04535
[sulfate reduction I (assimilatory)]
7. 3'-phosphoadenylyl-sulfate + a reduced thioredoxin => adenosine 3',5'-bisphosphate + sulfite + an oxidized thioredoxin + 2 H+ (EC 1.8.4.8; 1.8.4.8-RXN)
   enzyme: phosphoadenosine phosphosulfate reductase, encoded by SPO_RS13365
8. 5 H+ + sulfite + 3 NADPH => 3 H2O + 3 NADP+ + hydrogen sulfide (EC 1.8.1.2; SULFITE-REDUCT-RXN)
   no enzyme is linked to this step in the database
[L-homocysteine biosynthesis]
9. L-homoserine + acetyl-CoA => O-acetyl-L-homoserine + coenzyme A (EC 2.3.1.31; HOMOSERINE-O-ACETYLTRANSFERASE-RXN)
   enzyme: homoserine O-acetyltransferase, encoded by SPO_RS08800; evidence: computational, PMID 15189570
10. O-acetyl-L-homoserine + hydrogen sulfide => H+ + L-homocysteine + acetate (EC 2.5.1.49; ACETYLHOMOSER-CYS-RXN)
   enzyme: O-acetylhomoserine aminocarboxypropyltransferase, encoded by SPO_RS07295
[L-methionine biosynthesis III]
11. L-homocysteine + a 5-methyltetrahydrofolate => L-methionine + a tetrahydrofolate (EC 2.1.1.13; HOMOCYSMETB12-RXN)
   enzyme: 5-methyltetrahydrofolate--homocysteine methyltransferase, encoded by SPO_RS10950
   enzyme: methionine synthase, encoded by SPO_RS09575
12. 5-methyltetrahydropteroyl tri-L-glutamate + L-homocysteine => tetrahydropteroyl tri-L-glutamate + L-methionine (EC 2.1.1.14; HOMOCYSMET-RXN)
   enzyme: methionine synthase, encoded by SPO_RS09575
   follows step 10

Genes (27): SPO_RS21210, SPO_RS03400, SPO_RS21615, SPO_RS16135, SPO_RS20395, SPO_RS17580, SPO_RS08575, SPO_RS21625, SPO_RS06440, SPO_RS08125, SPO_RS17300, SPO_RS10175, SPO_RS05765, SPO_RS07150, SPO_RS02945, SPO_RS05910, SPO_RS10810, SPO_RS15385, SPO_RS10400, SPO_RS18830, SPO_RS08825, SPO_RS04535, SPO_RS13365, SPO_RS08800, SPO_RS07295, SPO_RS10950, SPO_RS09575
